S-adenosylmethioninamine biosynthesis in Colobus angolensis palliatus

Class: Amine and polyamine biosynthesis. Proteins placed by automatic annotation (unreviewed entries).

Sub-pathway: S-adenosylmethioninamine from S-adenosyl-L-methionine
Step 1 of 1: adenosylmethionine decarboxylase (EC 4.1.1.50). Genes: ENSCANG00000028929.1 (A0A2K5I351)
  S-adenosyl-L-methionine + H(+) = S-adenosyl 3-(methylsulfanyl)propylamine + CO2 [RHEA:15981]
